sjapgem S.japonica carotenoid curated: salidroside biosynthesis
Organism: Saccharina japonica
3 reactions and 5 genes.

reaction | equation | compartment | EC | gene rule | PMID
L-Tyrosine carboxy-lyase | H+ + L-tyrosine => CO2 + tyramine | cytosol | - | SJ11952 | -
tyramine oxidase | H2O + tyramine + oxygen => (4-hydroxyphenyl)acetaldehyde + hydrogen peroxide + ammonium | cytosol | - | SJ07831 | -
alcohol dehydrogenase (NAD) | H+ + (4-hydroxyphenyl)acetaldehyde + NADH => 4-tyrosol + NAD+ | cytosol | - | (SJ14768) or (SJ07759) or (SJ21601) | -

Genes: SJ07831, SJ14768, SJ07759, SJ21601, SJ11952